Amino acid metabolism > biosynthesis > aspartate family > aspartate-derived amino acids > methionine > salvage pathway > trifunctional methylthioribulose-1-phosphate dehydratase/enolase/phosphatase (DEP)
Brassica rapa, MapMan bin assignment (PLAZA 5.0)

Identifier: 4.1.2.2.6.4.4
Parent bin: Amino acid metabolism > biosynthesis > aspartate family > aspartate-derived amino acids > methionine > salvage pathway

Genes assigned to this bin (2):
- BraA02t06142Z
- BraA10t43217Z
